# Tryptophan metabolism - Cupriavidus gilardii
KEGG pathway cgd00380
Organism: Cupriavidus gilardii (Prokaryotes > Bacteria > Betaproteobacteria > Cupriavidus)
Projected from a reference pathway through KEGG orthologs, so not all of it need apply to this organism.
Class: Metabolism > Amino acid metabolism

## Reactions
- L-Tryptophan => L-Formylkynurenine. L-Tryptophan + Oxygen <=> L-Formylkynurenine (R00678, EC 1.13.11.11). Catalysed by tryptophan 2,3-dioxygenase: CR3_0573.
- L-Formylkynurenine => L-Kynurenine. L-Formylkynurenine + H2O <=> Formate + L-Kynurenine (R01959, EC 3.5.1.9). Catalysed by arylformamidase: CR3_3935, aes (CR3_3941); arylformamidase: kynB (CR3_0575).
- 3-Hydroxy-L-kynurenine => 3-Hydroxyanthranilate. 3-Hydroxy-L-kynurenine + H2O <=> 3-Hydroxyanthranilate + L-Alanine (R02668, EC 3.7.1.3). Catalysed by kynureninase: kynU (CR3_0574).
- 3-Hydroxyanthranilate => Cinnavalininate. 2 3-Hydroxyanthranilate + 4 Oxygen <=> Cinnavalininate + 2 Superoxide + 2 Hydrogen peroxide + 2 H+ (R02670, EC 1.11.1.6). Catalysed by catalase: cAT (CR3_2292).
- Indole-3-acetaldehyde => Indole-3-acetate. Indole-3-acetaldehyde + NAD+ + H2O <=> Indole-3-acetate + NADH + H+ (R02678, EC 1.2.1.3). Catalysed by aldehyde dehydrogenase (NAD+): betB (CR3_1231), putA (CR3_1990), putA (CR3_4330).
- (Indol-3-yl)acetamide => Indole-3-acetate. (Indol-3-yl)acetamide + H2O <=> Indole-3-acetate + Ammonia (R03096, EC 3.5.1.4). Catalysed by amidase: gatA (CR3_0807), gatA (CR3_1812), CR3_3400, CR3_0007, CR3_3707, CR3_3852, gatA (CR3_1277), CR3_2196.
- L-Formylkynurenine => Formylanthranilate. L-Formylkynurenine + H2O <=> Formylanthranilate + L-Alanine (R03936, EC 3.7.1.3). Catalysed by kynureninase: kynU.
- Formylanthranilate => Anthranilate. Formylanthranilate + H2O <=> Formate + Anthranilate (R00988, EC 3.5.1.9). Catalysed by arylformamidase: CR3_3935, aes; arylformamidase: kynB.
- L-Kynurenine => Anthranilate. L-Kynurenine + H2O <=> Anthranilate + L-Alanine (R00987, EC 3.7.1.3). Catalysed by kynureninase: kynU.
- 2-Oxoadipate => Glutaryl-CoA. 2-Oxoadipate + CoA + NAD+ <=> Glutaryl-CoA + CO2 + NADH + H+ (R01933, EC 1.2.1.-). Catalysed by dihydrolipoyl dehydrogenase: CR3_1608, CR3_1653, CR3_4367; 2-oxoglutarate dehydrogenase E2 component (dihydrolipoamide succinyltransferase): sucB (CR3_1654).
- Glutaryl-CoA => Crotonoyl-CoA. Glutaryl-CoA + Electron-transferring flavoprotein <=> Crotonoyl-CoA + Reduced electron-transferring flavoprotein + CO2 (R02488, EC 1.3.8.6). Catalysed by glutaryl-CoA dehydrogenase: gcdH (CR3_0571).
- Crotonoyl-CoA => (S)-3-Hydroxybutanoyl-CoA. (S)-3-Hydroxybutanoyl-CoA <=> Crotonoyl-CoA + H2O (R03026, EC 4.2.1.17). Catalysed by enoyl-CoA hydratase: echA (CR3_2437).
- Acetoacetyl-CoA => Acetyl-CoA. 2 Acetyl-CoA <=> CoA + Acetoacetyl-CoA (R00238, EC 2.3.1.16, 2.3.1.9). Catalysed by acetyl-CoA C-acetyltransferase: atoB (CR3_0079), atoB (CR3_1566), atoB (CR3_1570), atoB (CR3_1480).
- 5-Hydroxy-N-formylkynurenine => 5-Hydroxykynurenine. 5-Hydroxy-N-formylkynurenine + H2O <=> 5-Hydroxykynurenine + Formate (R04911, EC 3.5.1.9). Catalysed by arylformamidase: CR3_3935, aes; arylformamidase: kynB.
- 5-Hydroxyindoleacetaldehyde => 5-Hydroxyindoleacetate. 5-Hydroxyindoleacetaldehyde + NAD+ + H2O <=> 5-Hydroxyindoleacetate + H+ + NADH (R04903, EC 1.2.1.3). Catalysed by aldehyde dehydrogenase (NAD+): betB, putA.
